Receptor: GPC5
Organism: Callithrix jacchus

Ligands in cell-cell communication lists:
1. LRRTM4: listed by ConnectomeDB2025; inferred from the human pair; PMID 23911103
2. SHH: listed by ConnectomeDB2025; inferred from the human pair; PMID 21339334
3. WNT3A: listed by ConnectomeDB2025; inferred from the human pair; PMID 27157618